# Mismatch repair - Saccharolobus caldissimus
KEGG pathway scas03430
Organism: Saccharolobus caldissimus (Prokaryotes > Archaea > Thermoproteota > Saccharolobus)
Genes are placed on KEGG's reference pathway by orthology. The organism may not use every step.
Only part of this genome's gene assignments is listed here.
Class: Genetic Information Processing > Replication and repair

Genes
  SACC_32970: restriction endonuclease subunit M [K06223; EC 2.1.1.72]
  SACC_01050: ATP-dependent DNA ligase [K10747; EC 6.5.1.1, 6.5.1.6, 6.5.1.7]
